L-methionine biosynthesis via de novo pathway in Faecalitalea cylindroides

Class: Amino-acid biosynthesis. Proteins placed by automatic annotation (unreviewed entries).

Sub-pathway: L-homoserine from L-aspartate
Step 1 of 3: aspartate kinase (EC 2.7.2.4). Genes: B5F14_01385 (A0A1Y4LYG8)
  L-aspartate + ATP = 4-phospho-L-aspartate + ADP [RHEA:23776]
Step 2 of 3: aspartate-semialdehyde dehydrogenase (EC 1.2.1.11). Genes: asd (B5F14_01390, A0A1Y4LYG4)
  L-aspartate 4-semialdehyde + phosphate + NADP(+) = 4-phospho-L-aspartate + NADPH + H(+) [RHEA:24284]
Step 3 of 3: homoserine dehydrogenase (EC 1.1.1.3). Genes: B5F14_01380 (A0A1Y3W197)
  L-homoserine + NADP(+) = L-aspartate 4-semialdehyde + NADPH + H(+) [RHEA:15761]
